One subsystem of AGORA2 Achromobacter xylosoxidans ERR2221244, a genome-scale metabolic model of Achromobacter xylosoxidans ERR2221244, version 2.01: 5 reactions and 11 genes.

reaction | equation | compartment | EC | gene rule | PMID
galactonate dehydratase | D-Galactonate => 2-Dehydro-3-deoxy-D-galactonate + H2O | cytosol | 4.2.1.6 | ERR2221244.contigs.RAST.CDS.2937 | -
2-dehydro-3-deoxygalactonokinase | 2-Dehydro-3-deoxy-D-galactonate + ATP => 2-Dehydro-3-deoxy-D-galactonate 6-phosphate + ADP + H+ | cytosol | 2.7.1.58 | ERR2221244.contigs.RAST.CDS.2939 | -
2-dehydro-3-deoxy-6-phosphogalactonate aldolase | 2-Dehydro-3-deoxy-D-galactonate 6-phosphate <=> Glyceraldehyde 3-phosphate + Pyruvate | cytosol | 4.1.2.21 | ERR2221244.contigs.RAST.CDS.2938 | -
UTP-Glucose-1-Phosphate Uridylyltransferase | D-Glucose 1-phosphate + H+ + UTP <=> Diphosphate + UDPglucose | cytosol | 2.7.7.9 | ERR2221244.contigs.RAST.CDS.2184 or ERR2221244.contigs.RAST.CDS.3793 | -
UDPglucose 4-Epimerase | UDPglucose <=> UDP-D-galactose(2-) | cytosol | 5.1.3.2 | ERR2221244.contigs.RAST.CDS.3355 or ERR2221244.contigs.RAST.CDS.5199 or ERR2221244.contigs.RAST.CDS.2952 or ERR2221244.contigs.RAST.CDS.4350 or ERR2221244.contigs.RAST.CDS.397 or ERR2221244.contigs.RAST.CDS.5219 | -

Subsystem: Galactose metabolism